Organism: endosymbiont of Tevnia jerichonana (vent Tica). Proteins placed by automatic annotation (unreviewed entries).

Sub-pathway: L-homocysteine from S-adenosyl-L-homocysteine
Step 1 of 1: adenosylhomocysteinase (EC 3.13.2.1). Genes: ahcY1 (TevJSym_an00450, G2FFT6), ahcY2 (TevJSym_bk00210, G2FJ73)
  S-adenosyl-L-homocysteine + H2O = L-homocysteine + adenosine [RHEA:21708]

Pathway: L-homocysteine biosynthesis (amino-acid biosynthesis) in endosymbiont of Tevnia jerichonana (vent Tica).
